Phospholipid metabolism in Tumebacillus avium

Class: Lipid metabolism. Proteins placed by automatic annotation (unreviewed entries).

Member: acyl phosphate:glycerol-3-phosphate acyltransferase (EC 2.3.1.275). Genes: plsY (CBW65_13100, A0A1Y0IMR3), plsY (CBW65_12740, A0A1Y0IP76), plsY (CBW65_20095, A0A1Y0IQZ8)
  an acyl phosphate + sn-glycerol 3-phosphate = a 1-acyl-sn-glycero-3-phosphate + phosphate [RHEA:34075]
Member: phosphate acyltransferase (EC 2.3.1.274). Genes: plsX (CBW65_16605, A0A1Y0IST3)
  a fatty acyl-[ACP] + phosphate = an acyl phosphate + holo-[ACP] [RHEA:42292]
